Urea cycle in Advenella incenata

Class: Nitrogen metabolism. Proteins placed by automatic annotation (unreviewed entries).

Sub-pathway: L-ornithine and urea from L-arginine
Step 1 of 1: arginase (EC 3.5.3.1). Genes: EV681_2404 (A0A4Q7VF83)
  L-arginine + H2O = urea + L-ornithine [RHEA:20569]
